Organism: Ananas comosus
Source: MapMan bin assignment (PLAZA 5.0)

Genes assigned to this bin (24):
Aco017125, LOC109718088, Aco001091, Aco017209, Aco010233, LOC109708297, LOC109707251, LOC109703521, Aco023359, Aco015688, Aco030191, LOC109723863, LOC109723953, Aco016635, LOC109719420, LOC109714742, Aco031434, Aco009615, LOC109705416, Aco017902, LOC109727450, Aco016813, Aco012544, LOC109728133

MapMan bin: Cell wall organisation > cell wall proteins > expansin activities > alpha-class expansin
Identifier: 21.4.2.1
Parent bin: Cell wall organisation > cell wall proteins > expansin activities
